Inorganic polyphosphates metabolism in Nitrospira sp.
Subsystem of Nitrospira sp. isolate NOB03 (Dengtongchu/Genome-metabolic-model), a genome-scale metabolic model of Nitrospira sp.. It holds 3 reactions and 2 genes.
The model file names no subsystems; reactions are grouped by the subsystem or pathway that their identifiers have in BiGG, VMH, KEGG or MetaCyc, so a group may be only a fragment of its pathway.

- H2O + Diphosphate => 2 Phosphate + H+ in the cytosol. Inorganic diphosphatase, encoded by MEX5220052_1.
- 47 GDP + Polyphosphate 50 => 47 GTP + Inorganic triphosphate in the cytosol. Polyphosphate utilization  GDP dependent, encoded by MEX5219349_1.
- 47 ATP + Inorganic triphosphate <=> 47 ADP + Polyphosphate 50 in the cytosol. Polyphosphate kinase  PolyP synthesis, encoded by MEX5219349_1.